Organism: Chloroflexus aggregans DSM 9485. Proteins placed by automatic annotation (unreviewed entries).

Member: ferredoxin:protochlorophyllide reductase (ATP-dependent) (EC 1.3.7.7). Genes: bchN (Cagg_3481, B8G946)
  chlorophyllide a + oxidized 2[4Fe-4S]-[ferredoxin] + 2 ADP + 2 phosphate = protochlorophyllide a + reduced 2[4Fe-4S]-[ferredoxin] + 2 ATP + 2 H2O [RHEA:28202]
Member: magnesium-protoporphyrin IX monomethyl ester (oxidative) cyclase (EC 1.14.13.81). Genes: acsF (Cagg_1285, B8G814)
  Mg-protoporphyrin IX 13-monomethyl ester + 3 NADPH + 3 O2 + 2 H(+) = 3,8-divinyl protochlorophyllide a + 3 NADP(+) + 5 H2O [RHEA:33235]

Pathway: bacteriochlorophyll biosynthesis (light-independent) (porphyrin-containing compound metabolism) in Chloroflexus aggregans DSM 9485.
